Psychrobacter_glaciei_A27_bc71_testmultiplegenomes (TheMEMOLab/SalmonMicrobialGenomeAtlas_SMGA): Pantothenate and CoA biosynthesis
Organism: Psychrobacter glaciei
12 reactions and 8 genes.
The model file names no subsystems; reactions are grouped by the subsystem or pathway that their identifiers have in BiGG, VMH, KEGG or MetaCyc, so a group may be only a fragment of its pathway.

reaction | equation | compartment | EC | gene rule | PMID
R_rxn02128: ATP pantothenate 4 phosphotransferase | ATP + Pantetheine → H+ + ADP + Pantetheine 4'-phosphate | cytosol | 2.7.1.33, 2.7.1.34 | Psychrobacter_glaciei_A27_bc71__testmultiplegenomes.RAST.CDS.622 | -
R_rxn02175: ATP pantetheine 4 phosphate adenylyltransferase | ATP + Pantetheine 4'-phosphate → Diphosphate + Dephospho-CoA | cytosol | 2.7.7.3 | Psychrobacter_glaciei_A27_bc71__testmultiplegenomes.RAST.CDS.642 | -
R_rxn00100: ATP dephospho CoA 3 phosphotransferase | ATP + Dephospho-CoA → H+ + ADP + Coenzyme A | cytosol | 2.7.1.24 | Psychrobacter_glaciei_A27_bc71__testmultiplegenomes.RAST.CDS.246 | -
R_rxn06022: Acyl carrier protein 4 pantetheine phosphohydrolase | 2 H+ + Pantetheine 4'-phosphate + Apoprotein → H2O + ACP | cytosol | 3.1.4.14 | unknown gene | -
R_rxn02186: 2 3 Dihydroxy 3 methylbutanoate NADP plus oxidoreductase isomerizing | H+ + Nicotinamide adenine dinucleotide phosphate - reduced + alac_S ⇌ Nicotinamide adenine dinucleotide phosphate + (R)-2,3-Dihydroxy-3-methylbutanoate | cytosol | 1.1.1.86 | Psychrobacter_glaciei_A27_bc71__testmultiplegenomes.RAST.CDS.894 | -
R_rxn00898: 2 3 Dihydroxy 3 methylbutanoate hydro lyase | (R)-2,3-Dihydroxy-3-methylbutanoate → H2O + 3-Methyl-2-oxobutanoate | cytosol | 4.2.1.9 | Psychrobacter_glaciei_A27_bc71__testmultiplegenomes.RAST.CDS.1995 or Psychrobacter_glaciei_A27_bc71__testmultiplegenomes.RAST.CDS.1994 | -
R_rxn00912: 5 10 Methylenetetrahydrofolate 3 methyl 2 oxobutanoate hydroxymethyltransferase | H2O + 5,10-Methylenetetrahydrofolate + 3-Methyl-2-oxobutanoate ⇌ 5,6,7,8-Tetrahydrofolate + 2-Dehydropantoate | cytosol | 2.1.2.11 | Psychrobacter_glaciei_A27_bc71__testmultiplegenomes.RAST.CDS.333 | -
R_rxn03047: ATP pantothenate 4 phosphotransferase | ATP + N-[(R)-pantothenoyl]-L-cysteinate → H+ + ADP + N-((R)-4-Phosphopantothenoyl)-L-cysteine | cytosol | 2.7.1.33 | Psychrobacter_glaciei_A27_bc71__testmultiplegenomes.RAST.CDS.622 | -
R_rxn02341: N R 4 Phosphopantothenoyl L cysteine carboxy lyase | H+ + N-((R)-4-Phosphopantothenoyl)-L-cysteine → CO2 + Pantetheine 4'-phosphate | cytosol | 4.1.1.36 | Psychrobacter_glaciei_A27_bc71__testmultiplegenomes.RAST.CDS.2747 | -
R_rxn12510: ATP pantothenate 4 phosphotransferase | ATP + pnto_R → H+ + ADP + D-4'-Phosphopantothenate | cytosol | 2.7.1.33 | Psychrobacter_glaciei_A27_bc71__testmultiplegenomes.RAST.CDS.622 | -
R_rxn09177: 4 Phosphopantothenate L cysteine ligase | CTP + L-Cysteine + D-4'-Phosphopantothenate → 2 H+ + Diphosphate + CMP + N-((R)-4-Phosphopantothenoyl)-L-cysteine | cytosol | 6.3.2.5 | Psychrobacter_glaciei_A27_bc71__testmultiplegenomes.RAST.CDS.2747 | -
R_rxn12512: 4 Phosphopantothenate L cysteine ligase | ATP + L-Cysteine + D-4'-Phosphopantothenate → 2 H+ + Diphosphate + AMP + N-((R)-4-Phosphopantothenoyl)-L-cysteine | cytosol | 6.3.2.5, 6.3.2.51 | Psychrobacter_glaciei_A27_bc71__testmultiplegenomes.RAST.CDS.2747 | -

Genes: Psychrobacter_glaciei_A27_bc71__testmultiplegenomes.RAST.CDS.246, Psychrobacter_glaciei_A27_bc71__testmultiplegenomes.RAST.CDS.1995, Psychrobacter_glaciei_A27_bc71__testmultiplegenomes.RAST.CDS.1994, Psychrobacter_glaciei_A27_bc71__testmultiplegenomes.RAST.CDS.333, Psychrobacter_glaciei_A27_bc71__testmultiplegenomes.RAST.CDS.622, Psychrobacter_glaciei_A27_bc71__testmultiplegenomes.RAST.CDS.642, Psychrobacter_glaciei_A27_bc71__testmultiplegenomes.RAST.CDS.894, Psychrobacter_glaciei_A27_bc71__testmultiplegenomes.RAST.CDS.2747